Carbohydrate-active enzymes of one genome, by CAZy family (locus or protein name [GenBank protein]).
Glycoside Hydrolases (GH) in 39 proteins; GlycosylTransferases (GT) in 35 proteins; Carbohydrate Esterases (CE) in 3 proteins; Carbohydrate-Binding Modules (CBM) in 8 proteins

GH1 (3): AADX55_04210 (AscB) [WZJ13792.1]; AADX55_11960 [WZJ15052.1]; AADX55_03190 (BglA) [WZJ13620.1]
GH2 (2): AADX55_18310 (LacZ) [WZJ12075.1]; AADX55_11650 (UidA) [WZJ14996.1]
GH3 (2): AADX55_13935 (NagZ) [WZJ11344.1]; AADX55_07770 (BglX) [WZJ14376.1]
GH4 (2): AADX55_21235 (MelA) [WZJ12541.1]; AADX55_11005 (CelF) [WZJ14886.1]
GH8 (1): AADX55_23590 (BcsZ) [WZJ12911.1]
GH13 (2): AADX55_20570 (TreC) [WZJ12434.1]; AADX55_08850 (AmyA) [WZJ14545.1]
GH23 (5): AADX55_02175 (MltC) [WZJ13459.1]; AADX55_13595 (EmtA) [WZJ11286.1]; AADX55_25505 (IpgF) [WZJ15364.1]; AADX55_19910 (SltY) [WZJ12335.1]; AADX55_05355 (MltF) [WZJ13961.1]
GH23+CBM50+CBM50 (1): AADX55_18690 (MltD) [WZJ12132.1]
GH24 (4): AADX55_10130 [WZJ14744.1]; AADX55_04600 (RrrD) [WZJ13851.1]; AADX55_16050 [WZJ11700.1]; AADX55_06440 [WZJ14148.1]
GH25 (1): AADX55_07955 [WZJ14403.1]
GH31 (1): AADX55_15675 [WZJ11637.1]
GH32 (1): AADX55_06320 (CscA) [WZJ14128.1]
GH37 (1): AADX55_00440 [WZJ13168.1]
GH63 (1): AADX55_02795 (YgjK) [WZJ13556.1]
GH65 (1): AADX55_09780 (YcjT) [WZJ14687.1]
GH73 (1): AADX55_14060 (FlgJ) [WZJ11367.1]
GH77 (1): AADX55_00540 (MalQ) [WZJ13182.1]
GH102 (1): AADX55_03635 (MltA) [WZJ13691.1]
GH103 (1): AADX55_04285 (MltB) [WZJ13805.1]
GH186 (2): AADX55_12670 (OpgD) [WZJ15146.1]; AADX55_14260 (MdoG) [WZJ15250.1]
GHnc (2): AADX55_26565 [WZJ15545.1]; AADX55_13985 (YceG) [WZJ11352.1]
GT2 (7): AADX55_24880 [WZJ15446.1]; AADX55_07090 (ArnC) [WZJ14263.1]; AADX55_24005 [WZJ12978.1]; AADX55_24040 [WZJ12985.1]; AADX55_08170 (WcaA) [WZJ14438.1]; AADX55_14255 (MdoH) [WZJ11401.1]; AADX55_08190 (WcaE) [WZJ14442.1]
GT4 (3): AADX55_08215 (WcaI) [WZJ14447.1]; AADX55_25895 (CapU) [WZJ15410.1]; AADX55_24070 [WZJ12991.1]
GT5 (1): AADX55_24655 (GlgA) [WZJ13087.1]
GT8 (3): AADX55_24045 [WZJ12986.1]; AADX55_24055 [WZJ12988.1]; AADX55_24060 (WaaO) [WZJ12989.1]
GT9 (3): AADX55_24025 (RfaF) [WZJ12982.1]; AADX55_24030 (RfaC) [WZJ12983.1]; AADX55_24075 (RfaQ) [WZJ12992.1]
GT19 (1): AADX55_18845 (LpxB) [WZJ12155.1]
GT20 (1): AADX55_13405 (OtsA) [WZJ11256.1]
GT26 (1): AADX55_22990 (WecG) [WZJ12818.1]
GT28 (1): AADX55_19355 (MurG) [WZJ12242.1]
GT30 (1): AADX55_24080 (WaaA) [WZJ12993.1]
GT35 (2): AADX55_00535 (MalP) [WZJ13181.1]; AADX55_24660 (GlgP) [WZJ13088.1]
GT51 (4): AADX55_00650 (MrcA) [WZJ13201.1]; AADX55_19025 (MrcB) [WZJ12187.1]; AADX55_01525 (MtgA) [WZJ13353.1]; AADX55_05560 (PbpC) [WZJ13998.1]
GT56 (1): AADX55_23000 (RffT) [WZJ12820.1]
GT83 (1): AADX55_07075 (ArnT) [WZJ14260.1]
GT119 (2): AADX55_19360 (FtsW) [WZJ12243.1]; AADX55_16840 (MrdB) [WZJ11824.1]
GT120 (1): AADX55_22995 (WzyE) [WZJ12819.1]
GT121 (1): AADX55_24035 [WZJ12984.1]
GTnc (1): AADX55_08180 (WcaC) [WZJ14440.1]
CE8 (1): AADX55_15975 [WZJ11689.1]
CE9 (1): AADX55_16635 (NagA) [WZJ11793.1]
CE11 (1): AADX55_19325 (LpxC) [WZJ12236.1]
CBM34+GH13 (1): AADX55_17915 (MalZ) [WZJ12007.1]
CBM48+GH13 (2): AADX55_24645 (GlgX) [WZJ13085.1]; AADX55_24640 (GlgB) [WZJ13084.1]
CBM50 (4): AADX55_04465 (KbP) [WZJ13835.1]; AADX55_03390 (ActS) [WZJ13655.1]; AADX55_04050 (NlpD) [WZJ13763.1]; AADX55_13035 (MepM) [WZJ11203.1]

Together, these records describe Shigella sonnei R15.0423.